Tricarboxylic acid cycle in Lacibacter luteus

Class: Carbohydrate metabolism. Proteins placed by automatic annotation (unreviewed entries).

Sub-pathway: (S)-malate from fumarate
Step 1 of 1: fumarate hydratase (EC 4.2.1.2). Genes: fumC (ESA94_14340, A0A4Q1CGN5)
  (S)-malate = fumarate + H2O [RHEA:12460]

Sub-pathway: isocitrate from oxaloacetate
Step 2 of 2: aconitate hydratase (EC 4.2.1.3). Genes: ESA94_07185 (A0A4Q1CNU4)
  citrate = D-threo-isocitrate [RHEA:10336]

Sub-pathway: succinate from succinyl-CoA (ligase route)
Step 1 of 1: succinate--CoA ligase (ADP-forming) (EC 6.2.1.5); succinate--CoA ligase (GDP-forming) (EC 6.2.1.4). Genes: sucD (ESA94_20895, A0A4Q1CDC8), sucC (ESA94_16770, A0A4Q1CEV1)
  succinate + ATP + CoA = succinyl-CoA + ADP + phosphate [RHEA:17661]
  GTP + succinate + CoA = succinyl-CoA + GDP + phosphate [RHEA:22120]

Not placed at a step:
Other members. Genes: ESA94_16850 (A0A4Q1CEP5)
